L-proline biosynthesis in Erysipelothrix piscisicarius

Class: Amino-acid biosynthesis. Proteins placed by automatic annotation (unreviewed entries).

Sub-pathway: L-glutamate 5-semialdehyde from L-glutamate
Step 1 of 2: glutamate 5-kinase (EC 2.7.2.11). Genes: proB (EEI45_01370, A0A3S8RL94)
  L-glutamate + ATP = L-glutamyl 5-phosphate + ADP [RHEA:14877]
Step 2 of 2: glutamate-5-semialdehyde dehydrogenase (EC 1.2.1.41). Genes: proA (EEI45_01365, A0A3S5HK08)
  L-glutamate 5-semialdehyde + phosphate + NADP(+) = L-glutamyl 5-phosphate + NADPH + H(+) [RHEA:19541]

Sub-pathway: L-proline from L-glutamate 5-semialdehyde
Step 1 of 1: pyrroline-5-carboxylate reductase (EC 1.5.1.2). Genes: proC (EEI45_01345, A0A3S5HK06)
  L-proline + NADP(+) = (S)-1-pyrroline-5-carboxylate + NADPH + 2 H(+) [RHEA:14109]
  L-proline + NAD(+) = (S)-1-pyrroline-5-carboxylate + NADH + 2 H(+) [RHEA:14105]
